Redox homeostasis > glutathione-based redox regulation > glutathione S-transferase activities > class lambda glutathione S-transferase
Malus domestica, MapMan bin assignment (PLAZA 5.0)

Identifier: 10.3.3.5
Parent bin: Redox homeostasis > glutathione-based redox regulation > glutathione S-transferase activities

Genes assigned to this bin (7):
- MD04G1112000
- MD04G1112100
- MD01G1115000
- MD12G1129400
- MD04G1111600
- MD04G1111700
- MD04G1111400
